Selenocysteinyl-tRNA(Sec) biosynthesis in Edaphobacter aggregans

Class: Aminoacyl-tRNA biosynthesis. Proteins placed by automatic annotation (unreviewed entries).

Sub-pathway: L-seryl-tRNA(Sec) from L-serine and tRNA(Sec)
Step 1 of 1: serine--tRNA ligase (EC 6.1.1.11). Genes: serS (EDE15_3715, A0A3R9QJR0)
  tRNA(Sec) + L-serine + ATP = L-seryl-tRNA(Sec) + AMP + diphosphate + H(+) [RHEA:42580]
  tRNA(Ser) + L-serine + ATP = L-seryl-tRNA(Ser) + AMP + diphosphate + H(+) [RHEA:12292]
